Aminoacyl-tRNA biosynthesis - Oenococcus sicerae
KEGG pathway osi00970
Organism: Oenococcus sicerae (Prokaryotes > Bacteria > Bacilli > Oenococcus)
Genes are placed on KEGG's reference pathway by orthology. The organism may not use every step.
Only part of this genome's gene assignments is listed here.
Class: Genetic Information Processing > Translation

[Reactions]
- L-Alanine => L-Alanyl-tRNA. ATP + L-Alanine + tRNA(Ala) <=> AMP + Diphosphate + L-Alanyl-tRNA (R03038, EC 6.1.1.7). Catalysed by alanyl-tRNA synthetase: alaS (DLJ48_00190).
- L-Asparagine => L-Asparaginyl-tRNA(Asn). ATP + L-Asparagine + tRNA(Asn) <=> AMP + Diphosphate + L-Asparaginyl-tRNA(Asn) (R03648, EC 6.1.1.22). Catalysed by asparaginyl-tRNA synthetase: asnS (DLJ48_08250).
- L-Asparaginyl-tRNA(Asn) => L-Aspartyl-tRNA(Asn). L-Asparaginyl-tRNA(Asn) + L-Glutamate + Orthophosphate + ADP <=> L-Aspartyl-tRNA(Asn) + L-Glutamine + ATP + H2O (R04212, EC 6.3.5.6). Catalysed by aspartyl-tRNA(Asn)/glutamyl-tRNA(Gln) amidotransferase subunit A: gatA (DLJ48_02760); aspartyl-tRNA(Asn)/glutamyl-tRNA(Gln) amidotransferase subunit B: gatB (DLJ48_02755); aspartyl-tRNA(Asn)/glutamyl-tRNA(Gln) amidotransferase subunit C: gatC (DLJ48_02765).
- Glutaminyl-tRNA => L-Glutamyl-tRNA(Gln). Glutaminyl-tRNA + L-Glutamate + Orthophosphate + ADP <=> L-Glutamyl-tRNA(Gln) + L-Glutamine + ATP + H2O (R03905, EC 6.3.5.7). Catalysed by aspartyl-tRNA(Asn)/glutamyl-tRNA(Gln) amidotransferase subunit A: gatA; aspartyl-tRNA(Asn)/glutamyl-tRNA(Gln) amidotransferase subunit B: gatB; aspartyl-tRNA(Asn)/glutamyl-tRNA(Gln) amidotransferase subunit C: gatC.
- Glycine => Glycyl-tRNA(Gly). ATP + Glycine + tRNA(Gly) <=> AMP + Diphosphate + Glycyl-tRNA(Gly) (R03654, EC 6.1.1.14). Catalysed by glycyl-tRNA synthetase alpha chain: glyQ (DLJ48_07785).
- L-Lysine => L-Lysyl-tRNA. ATP + L-Lysine + tRNA(Lys) <=> AMP + Diphosphate + L-Lysyl-tRNA (R03658, EC 6.1.1.6). Catalysed by lysyl-tRNA synthetase, class II: lysS (DLJ48_04125).
- L-Methionine => L-Methionyl-tRNA. ATP + L-Methionine + tRNA(Met) <=> AMP + Diphosphate + L-Methionyl-tRNA (R03659, EC 6.1.1.10). Catalysed by methionyl-tRNA synthetase: metG (DLJ48_03135).
- L-Phenylalanine => L-Phenylalanyl-tRNA(Phe). ATP + L-Phenylalanine + tRNA(Phe) <=> AMP + Diphosphate + L-Phenylalanyl-tRNA(Phe) (R03660, EC 6.1.1.20). Catalysed by phenylalanyl-tRNA synthetase alpha chain: pheS (DLJ48_07265); phenylalanyl-tRNA synthetase beta chain: DLJ48_07270.
- L-Serine => L-Seryl-tRNA(Ser). ATP + L-Serine + tRNA(Ser) <=> AMP + Diphosphate + L-Seryl-tRNA(Ser) (R03662, EC 6.1.1.11). Catalysed by seryl-tRNA synthetase: serS (DLJ48_04940).
- L-Threonine => L-Threonyl-tRNA(Thr). ATP + L-Threonine + tRNA(Thr) <=> AMP + Diphosphate + L-Threonyl-tRNA(Thr) (R03663, EC 6.1.1.3). Catalysed by threonyl-tRNA synthetase: thrS (DLJ48_05045).
- L-Tryptophan => L-Tryptophanyl-tRNA(Trp). ATP + L-Tryptophan + tRNA(Trp) <=> AMP + Diphosphate + L-Tryptophanyl-tRNA(Trp) (R03664, EC 6.1.1.2). Catalysed by tryptophanyl-tRNA synthetase: trpS (DLJ48_03260).
- L-Aspartate => L-Aspartyl-tRNA(Asp). tRNA(Asp) + L-Aspartate + ATP <=> L-Aspartyl-tRNA(Asp) + Diphosphate + AMP (R05577, EC 6.1.1.12). Catalysed by aspartyl-tRNA synthetase: aspS (DLJ48_05600).
- L-Serine => L-Seryl-tRNA(Sec). ATP + L-Serine + tRNA(Sec) <=> AMP + Diphosphate + L-Seryl-tRNA(Sec) (R08218, EC 6.1.1.11). Catalysed by seryl-tRNA synthetase: serS.

[Other genes on the map]
- DLJ48_07285: tRNA-Trp [K14235]
